Exopolysaccharide biosynthesis - Kosakonia sp. MUSA4
KEGG pathway kou00543
Organism: Kosakonia sp. MUSA4 (Prokaryotes > Bacteria > Enterobacteria > Kosakonia)
Projected from a reference pathway through KEGG orthologs, so not all of it need apply to this organism.
Class: Metabolism > Glycan biosynthesis and metabolism

Extracellular polysaccharides or exopolysaccharides (EPS) are diverse macromolecules synthesized by microorganisms and secreted into the surrounding environment. Major parts of biofilms for bacterial communities are formed by exopolysaccharides, such as colonic acid, alginate, Psl polysaccharide, poly-N-acetyl-glucosamine and vibrio polysaccharide. Other examples of EPSs include amylovoran and stewartan in plant-pathogenic bacteria, as well as industrially used xanthan.

Genes:
- C0557_16475: undecaprenyl-phosphate glucose phosphotransferase [K03606; EC 2.7.8.31]
- wcaI (C0557_16490): colanic acid biosynthesis glycosyltransferase WcaI [K03208]
- wcaF (C0557_16510): colanic acid biosynthesis acetyltransferase WcaF [K03818; EC 2.3.1.-]
- wcaE (C0557_16515): colanic acid biosynthesis glycosyltransferase WcaE [K13683; EC 2.4.-.-]
- wcaC (C0557_16525): colanic acid biosynthesis glycosyltransferase WcaC [K13684; EC 2.4.-.-]
- C0557_16530: colanic acid biosynthesis acetyltransferase WcaB [K03819; EC 2.3.1.-]
- wcaA (C0557_16535): colanic acid biosynthesis glycosyltransferase WcaA [K25875]
- wcaL (C0557_16460): colanic acid biosynthesis glycosyltransferase WcaL [K16703; EC 2.4.-.-]
- wcaK (C0557_16465): colanic acid biosynthesis pyruvyl transferase WcaK [K16710]
- C0557_27195: undecaprenyl-phosphate alpha-N-acetylglucosaminyl 1-phosphate transferase [K02851; EC 2.7.8.33, 2.7.8.35]
- C0557_27240: lipopolysaccharide N-acetylmannosaminouronosyltransferase [K02852; EC 2.4.1.180]
- C0557_27230: TDP-N-acetylfucosamine:lipid II N-acetylfucosaminyltransferase [K12582; EC 2.4.1.325]
- C0557_25530: serine O-acetyltransferase [K00640; EC 2.3.1.30]
